A KEGG organism pathway
Organism: Eptesicus fuscus (big brown bat) (Eukaryotes > Animals > Mammals > Chiroptera)
Derived from the reference map by orthology, which does not show that the pathway is active here.

Interactions and regulation (reference wiring, genes placed by orthology):
* IL1B activates IL1R1/IL1RAP.
* IL1R1/IL1RAP indirectly activates MAPK14 group (MAPK14, MAPK13, MAPK12, MAPK11) and MTOR.
* MTOR indirectly induces expression of IRF4/103285803 [IRF4], RORC and RORA.
* MAPK14 group indirectly induces expression of IRF4/103285803 [IRF4], RORC and RORA.
* TGFB1 activates TGFBR1/TGFBR2.
* TGFBR1/TGFBR2 activates SMAD3/SMAD4.
* SMAD3/SMAD4 induces expression of RORC, RORA and IL23R/IL12RB1.
* IL21 activates the complex of JAK1/JAK3 + IL21R/METTL8/IL2RG.
* IL6 activates the complex of JAK1/JAK2 + IL6R/IL6ST.
* IL23A activates the complex of JAK2 + TYK2 + IL23R/IL12RB1.
* IL21R/METTL8/IL2RG activates STAT3.
* STAT3 induces expression of RORC, RORA, HIF1A, IL23R/IL12RB1, IL17A, IL17F, IL21 and IL22.
* IL6R/IL6ST activates STAT3.
* IL23R/IL12RB1 activates STAT3.
* CD4 binds LCK.
* LCK activates 103299676 [ZAP70].
* 103299676 [ZAP70] activates LAT.
* LAT activates PLCG1.
* LAT indirectly activates MAPK1/MAPK3, MAPK14 group and MAPK10/MAPK8/MAPK9.
* PLCG1 activates D-myo-Inositol 1,4,5-trisphosphate and Diacylglycerol.
* Diacylglycerol activates PRKCQ.
* MAPK14 group activates JUN by phosphorylation.
* MAPK1/MAPK3 activates FOS by phosphorylation.
* MAPK10/MAPK8/MAPK9 activates JUN by phosphorylation.
* Calcium cation activates PPP3CB group (PPP3CB, PPP3CC, PPP3CA, PPP3R2, PPP3R1).
* PPP3CB group activates NFATC2/NFATC1/NFATC3 by dephosphorylation.
* NFATC2/NFATC1/NFATC3 induces expression of IL17A, IL17F, IL21 and IL22.
* The complex of HSP90AB1/HSP90AA1 + AHR indirectly activates IL17A, IL17F, IL21 and IL22.
* The complex of RORC + RORA induces expression of IL17A, IL17F, IL21 and IL22.
* The complex of 103293819 [CD3E] + 103293740 [CD3G] + 103293741 [CD3D] + CD247 binds 103299676 [ZAP70].
* CHUK/IKBKB/IKBKG phosphorylates NFKBIB/NFKBIA/NFKBIE.
* IL4 activates the complex of JAK1/JAK3 + METTL8 group (METTL8, IL2RG, 114226821 [IL4R], 114228405 [IL4R]).
* METTL8 group activates STAT6.
* STAT6 induces expression of GATA3.
* GATA3 represses expression of RORC.
* IL27/EBI3 activates the complex of IL27RA + JAK1/JAK2 + TYK2.
* IFNG activates the complex of JAK1/JAK2 + IFNGR1/IFNGR2.
* IL27RA activates STAT1.
* STAT1 induces expression of TBX21.
* IFNGR1/IFNGR2 activates STAT1.
* TBX21 inhibits RUNX1.
* RUNX1 induces expression of RORC.
* SMAD3/SMAD4 induces expression of FOXP3.
* IL2 activates the complex of JAK1/JAK3 + IL2RA group (IL2RA, IL2RB, METTL8, IL2RG).
* Retinoate indirectly activates the complex of RARA + RXRA/RXRB/RXRG.
* The complex of RARA + RXRA/RXRB/RXRG induces expression of FOXP3.
* IL2RA group activates STAT5B/103293234 [STAT5A].
* STAT5B/103293234 [STAT5A] induces expression of FOXP3.
* FOXP3 binds RUNX1.
* FOXP3 inhibits RORC.
* RORC induces expression of IL17A, IL17F, IL21 and IL22.

Genes:
* PLCG1 (103303954): 1-phosphatidylinositol 4,5-bisphosphate phosphodiesterase gamma-1 [K01116; EC 3.1.4.11]
* NFKB1 (103299786): nuclear factor NF-kappa-B p105 subunit [K02580]
* NFKBIB (103284340): NF-kappa-B inhibitor beta isoform X2 [K02581]
* HSP90AB1 (103296621): heat shock protein HSP 90-beta [K04079]
* HSP90AA1 (103298031): heat shock protein HSP 90-alpha [K04079]
* PPP3CB (103289468): serine/threonine-protein phosphatase 2B catalytic subunit beta isoform isoform X1 [K04348; EC 3.1.3.16]
* PPP3CC (103295071): serine/threonine-protein phosphatase 2B catalytic subunit gamma isoform isoform X2 [K04348; EC 3.1.3.16]
* PPP3CA (103299789): protein phosphatase 3 catalytic subunit alpha [K04348; EC 3.1.3.16]
* MAPK1 (103287001): mitogen-activated protein kinase 1 isoform X1 [K04371; EC 2.7.11.24]
* MAPK3 (103296283): mitogen-activated protein kinase 3 [K04371; EC 2.7.11.24]
* FOS (103283560): protein c-Fos [K04379]
* IL1R1 (103296831): interleukin-1 receptor type 1 isoform X1 [K04386]
* TGFBR2 (103297168): TGF-beta receptor type-2 [K04388; EC 2.7.11.30]
* MAPK10 (103287875): mitogen-activated protein kinase 10 isoform X1 [K04440; EC 2.7.11.24]
* MAPK8 (103292821): mitogen-activated protein kinase 8 isoform X1 [K04440; EC 2.7.11.24]
* MAPK9 (103301660): mitogen-activated protein kinase 9 isoform X2 [K04440; EC 2.7.11.24]
* MAPK14 (103295508): mitogen-activated protein kinase 14 isoform X3 [K04441; EC 2.7.11.24]
* MAPK13 (103295577): mitogen-activated protein kinase 13 [K04441; EC 2.7.11.24]
* MAPK12 (103298650): mitogen-activated protein kinase 12 [K04441; EC 2.7.11.24]
* MAPK11 (103298707): mitogen-activated protein kinase 11 isoform X1 [K04441; EC 2.7.11.24]
* NFATC1 (103304832): nuclear factor of activated T-cells, cytoplasmic 1 isoform X1 [K04446]
* JAK2 (103289149): tyrosine-protein kinase JAK2 isoform X2 [K04447; EC 2.7.10.2]
* JUN (103284067): transcription factor Jun [K04448]
* CHUK (103288473): inhibitor of nuclear factor kappa-B kinase subunit alpha isoform X1 [K04467; EC 2.7.11.10]
* SMAD4 (103292171): mothers against decapentaplegic homolog 4 isoform X1 [K04501]
* IL1B (103303246): interleukin-1 beta [K04519]
* TGFBR1 (103286395): TGF-beta receptor type-1 isoform X1 [K04674; EC 2.7.11.30]
* IFNG (103292513): interferon gamma [K04687]
* STAT3 (103293093): signal transducer and activator of transcription 3 isoform X1 [K04692]
* IL1RAP (103295167): interleukin-1 receptor accessory protein [K04723]
* NFKBIA (103301979): NF-kappa-B inhibitor alpha [K04734]
* RELA (103291087): transcription factor p65 isoform X1 [K04735]
* IL6R (103299022): interleukin-6 receptor subunit alpha isoform X2 [K05055]
* IL6ST (103303119): interleukin-6 receptor subunit beta [K05060]
* IL12RB1 (103299579): LOW QUALITY PROTEIN: interleukin-12 receptor subunit beta-1 [K05063]
* IL23R (103284104): interleukin-23 receptor [K05065]
* IL2RA (103304881): interleukin-2 receptor subunit alpha [K05068]
* IL2RB (103288895): interleukin-2 receptor subunit beta [K05069]
* METTL8 (103283323): tRNA N(3)-methylcytidine methyltransferase METTL8, mitochondrial isoform X1 [K05070]
* IL2RG (103304360): cytokine receptor common subunit gamma [K05070]
* 114226821: interleukin-4 receptor subunit alpha-like [K05071]
* 114228405: LOW QUALITY PROTEIN: interleukin-4 receptor subunit alpha-like [K05071]
* IL21R (103300789): interleukin-21 receptor [K05075]
* IFNGR1 (103285013): interferon gamma receptor 1 [K05132]
* IFNGR2 (103289926): interferon gamma receptor 2 [K05133]
* IL6 (103292051): interleukin-6 [K05405]
* IL23A (103292428): interleukin-23 subunit alpha [K05426]
* IL2 (103287584): interleukin-2 [K05429]
* IL4 (103290101): interleukin-4 [K05430]
* IL21 (103287593): interleukin-21 [K05434]
* IL22 (103292516): interleukin-22 [K05445]
* IL17A (103300622): interleukin-17A isoform X1 [K05489]
* IL17F (103300633): interleukin-17F [K05494]
* LCK (103300142): tyrosine-protein kinase Lck isoform X1 [K05856; EC 2.7.10.2]
* NFKBIE (103296618): NF-kappa-B inhibitor epsilon [K05872]
* PPP3R2 (103286378): calcineurin subunit B type 2 [K06268]
* PPP3R1 (103291470): calcineurin subunit B type 1 [K06268]
* 103293741: T-cell surface glycoprotein CD3 delta chain [K06450]
* 103293819: T-cell surface glycoprotein CD3 epsilon chain [K06451]
* 103293740: T-cell surface glycoprotein CD3 gamma chain [K06452]
* CD247 (103296565): T-cell surface glycoprotein CD3 zeta chain [K06453]
* CD4 (103289023): T-cell surface glycoprotein CD4 [K06454]
* 103295592: MHC class II antigen [K06752]
* 103300442: MHC class II antigen [K06752]
* 103303036: MHC class II antigen [K06752]
* 103303037: MHC class II antigen [K06752]
* 103303047: MHC class II antigen [K06752]
* 103303048: MHC class II antigen [K06752]
* 103303049: MHC class II antigen [K06752]
* 103303050: MHC class II antigen [K06752]
* 103304352: MHC class II antigen [K06752]
* 103304353: MHC class II antigen [K06752]
* 103304354: MHC class II antigen [K06752]
* 103304486: MHC class II antigen [K06752]
* 103304511: MHC class II antigen [K06752]
* 103304514: MHC class II antigen [K06752]
* 103304919: MHC class II antigen [K06752]
* 129150533: MHC class II antigen [K06752]
* MTOR (103295323): serine/threonine-protein kinase mTOR [K07203; EC 2.7.11.1]
* IKBKB (103288179): inhibitor of nuclear factor kappa-B kinase subunit beta [K07209; EC 2.7.11.10]
* IKBKG (103302255): NF-kappa-B essential modulator [K07210]
* 103299676: tyrosine-protein kinase ZAP-70 [K07360; EC 2.7.10.2]
* LAT (103300825): linker for activation of T-cells family member 1 [K07362]
* HIF1A (103283673): hypoxia-inducible factor 1-alpha [K08268]
* RUNX1 (103289919): runt-related transcription factor 1 [K08367]
* RXRA (103295987): retinoic acid receptor RXR-alpha isoform X1 [K08524]
* RXRB (103303031): retinoid X receptor beta [K08525]
* RXRG (103296499): retinoid X receptor gamma [K08526]
* RARA (103289024): retinoic acid receptor alpha isoform X1 [K08527]
* RORA (103283839): RAR-related orphan receptor alpha [K08532]
* RORC (103291261): RAR-related orphan receptor gamma [K08534]
* AHR (103292239): aryl hydrocarbon receptor [K09093]
* 103285803: interferon regulatory factor 4 [K09445]
* IRF4 (103297406): interferon regulatory factor 4 [K09445]
* FOXP3 (103301307): forkhead box P3 [K10163]
* TBX21 (103297180): T-box protein 21 [K10166]
* JAK1 (103284092): tyrosine-protein kinase JAK1 [K11217; EC 2.7.10.2]
* JAK3 (103299558): tyrosine-protein kinase JAK3 [K11218; EC 2.7.10.2]
* TYK2 (103301133): non-receptor tyrosine-protein kinase TYK2 isoform X1 [K11219; EC 2.7.10.2]
* STAT1 (103290572): signal transducer and activator of transcription 1-alpha/beta isoform X1 [K11220]
* 103293234: signal transducer and activator of transcription 5A isoform X1 [K11223]
* STAT5B (103293235): signal transducer and activator of transcription 5B isoform X1 [K11224]
* STAT6 (103292452): signal transducer and activator of transcription 6 isoform X2 [K11225]
* TGFB1 (103284692): transforming growth factor beta-1 proprotein [K13375]
* NFATC2 (103285754): nuclear factor of activated T-cells, cytoplasmic 2 [K17332]
* NFATC3 (103284606): nuclear factor of activated T-cells, cytoplasmic 3 isoform X1 [K17333]
* GATA3 (103298595): GATA-binding protein 3 [K17895]
* PRKCQ (103298591): protein kinase C theta type [K18052; EC 2.7.11.13]
* IL27RA (103301054): LOW QUALITY PROTEIN: interleukin-27 receptor subunit alpha [K19598]
* IL27 (103300828): interleukin-27 subunit alpha [K22629]
* SMAD3 (103283787): mothers against decapentaplegic homolog 3 [K23605]
* EBI3 (103294394): interleukin-27 subunit beta [K24476]

The pathway described above: Th17 cell differentiation - Eptesicus fuscus (big brown bat)
KEGG pathway efus04659
Class: Organismal Systems > Immune system
